EMBL GEMs Octadecabacter temperatus SB1: Exchange and demand reactions
Organism: Octadecabacter temperatus SB1
129 reactions.

Boundary reactions, extracellular space, both ways: D-Glucose; H2O; 2-Dehydro-D-gluconate; H+; 2-Phosphoglycolate; L-Leucine; 3'-AMP; 3'-cmp; 3'-GMP; 3 Hydroxyphenylacetic acid; 3'-UMP; Chloride; L-alanine-D-glutamate-meso-2,6-diaminoheptanedioate-D-alanine; L-Arabinose; 4-Aminobutanoate; Acetoacetate; Acetaldehyde; Acetate; Choline; Phosphate; R Acetoin; Ammonium; Agmatine; L-Asparagine; D-Alanine; Glycine; L-Threonine; L-Arginine; Cys-Gly; N-Acetyl-D-glucosamine(anhydrous)N-Acetylmuramic acid; D Arabinose; Fe3+; L-Lysine; Ornithine; L-Aspartate; Potassium; L-Proline; Methanol; Butanesulfonate; Benzoate; Calcium; Choline sulfate; Magnesium; Mn2+; Co2+; Zinc; Succinate; Formate; Oxalate; CO2; Cu2+; Cu+; O2; L-Glutamate; Diacetyl; Decanoate (n-C10:0); Dihydroxyacetone; D-Lactate; D-Serine; 1-deoxy-D-xylulose; D-Galacturonate; Ethanesulfonate; Ethanol; H2; Fe2+; Enterochelin; Fe-enterobactin; D-Fructose; Fumarate; Sn-Glycero-3-phosphoethanolamine; Glycerophosphoglycerol; D-Galactose; D-Galactonate; D Galactarate; D-Galactarate; Reduced glutathione; D-Glucarate; D-Glucuronate; Glycerol 3-phosphate; D-Glyceraldehyde; Glycine betaine; Glycerol; Guanine; Hydrogen sulfide; Hexanesulfonate; L-Histidine; Hypoxanthine; Taurine; L-Isoleucine; Isethionic acid; KDO(2)-lipid IV(A); Lactose; D-Mannose 6-phosphate; Melibiose; L-Methionine; Molybdate; Undecaprenyl diphosphate; Nitrite; Nitrate; Nitric oxide; Undecaprenyl diphosphate galactose-rhamnose-mannose-abequose-acetyl; Octanoate (n-C8:0); Propionate (n-C3:0); L-Prolinylglycine; Putrescine; Pyruvate; Sulfate; L-Valine; Raffinose; Spermidine; Urea; D-Ribose; Salmochelin-S4-Fe-III; Salmochelin-S4; Sulfur; Sulfoacetate; Thiamin; Toluene; Trehalose; Thiosulfate; Undecaprenyl phosphate; Xanthine; D-Xylose.
Boundary reactions, cytosol, leaves the system: 5'-deoxyribose; Aminoacetaldehyde; Bis-molybdopterin guanine dinucleotide; Heme O; Lipoate (protein bound); Siroheme.